A KEGG organism pathway
Organism: Leptospira biflexa serovar Patoc Patoc 1 (Paris) (Prokaryotes > Bacteria > Spirochaetota > Leptospira)
Projected from a reference pathway through KEGG orthologs, so not all of it need apply to this organism.

Reaction sequence 1:
1) Chorismate => Anthranilate. Chorismate + Ammonia <=> Anthranilate + Pyruvate + H2O (R00985, EC 4.1.3.27). Catalysed by anthranilate synthase component I: trpE (LEPBI_I0028); anthranilate synthase component II: trpG2 (LEPBI_I0058), trpG1 (LEPBI_I0029). Alternatively: Chorismate + L-Glutamine <=> Anthranilate + Pyruvate + L-Glutamate (R00986, EC 4.1.3.27). Catalysed by anthranilate synthase component I: trpE; anthranilate synthase component II: trpG2, trpG1.
2) Anthranilate <=> N-(5-Phospho-D-ribosyl)anthranilate. N-(5-Phospho-D-ribosyl)anthranilate + Diphosphate <=> Anthranilate + 5-Phospho-alpha-D-ribose 1-diphosphate (R01073, EC 2.4.2.18). Catalysed by anthranilate phosphoribosyltransferase: trpD (LEPBI_I1398).
3) N-(5-Phospho-D-ribosyl)anthranilate <=> 1-(2-Carboxyphenylamino)-1-deoxy-D-ribulose 5-phosphate (R03509, EC 5.3.1.24). Catalysed by phosphoribosylanthranilate isomerase: trpF (LEPBI_I0834).
4) 1-(2-Carboxyphenylamino)-1-deoxy-D-ribulose 5-phosphate <=> Indoleglycerol phosphate. 1-(2-Carboxyphenylamino)-1-deoxy-D-ribulose 5-phosphate <=> Indoleglycerol phosphate + CO2 + H2O (R03508, EC 4.1.1.48). Catalysed by indole-3-glycerol phosphate synthase: trpC (LEPBI_I1198).
5) Indoleglycerol phosphate <=> L-Tryptophan. L-Serine + Indoleglycerol phosphate <=> L-Tryptophan + D-Glyceraldehyde 3-phosphate + H2O (R02722, EC 4.2.1.20). Catalysed by tryptophan synthase alpha chain: trpA (LEPBI_I2607); tryptophan synthase beta chain: trpB (LEPBI_I2608).

Reaction sequence 2 (genes listed for only part of it):
1) Phosphoenolpyruvate + D-Erythrose 4-phosphate => 2-Dehydro-3-deoxy-D-arabino-heptonate 7-phosphate. Phosphoenolpyruvate + D-Erythrose 4-phosphate + H2O <=> 2-Dehydro-3-deoxy-D-arabino-heptonate 7-phosphate + Orthophosphate (R01826, EC 2.5.1.54). Catalysed by 3-deoxy-7-phosphoheptulonate synthase: aroH (LEPBI_I0272).
2) 2-Dehydro-3-deoxy-D-arabino-heptonate 7-phosphate => 3-Dehydroquinate. 2-Dehydro-3-deoxy-D-arabino-heptonate 7-phosphate <=> 3-Dehydroquinate + Orthophosphate (R03083, EC 4.2.3.4). Catalysed by 3-dehydroquinate synthase: aroB2 (LEPBI_I2582).
3) 3-Dehydroquinate <=> 3-Dehydroshikimate. 3-Dehydroquinate <=> 3-Dehydroshikimate + H2O (R03084, EC 4.2.1.10). Catalysed by 3-dehydroquinate dehydratase I: aroD (LEPBI_I3412).
4) 3-Dehydroshikimate <=> Shikimate. Reaction R02413. No gene is listed for this step.
5) Shikimate => Shikimate 3-phosphate. ATP + Shikimate <=> ADP + Shikimate 3-phosphate (R02412, EC 2.7.1.71). Catalysed by shikimate kinase: aroK (LEPBI_II0072).
6) Shikimate 3-phosphate <=> 5-O-(1-Carboxyvinyl)-3-phosphoshikimate. Phosphoenolpyruvate + Shikimate 3-phosphate <=> Orthophosphate + 5-O-(1-Carboxyvinyl)-3-phosphoshikimate (R03460, EC 2.5.1.19). Catalysed by 3-phosphoshikimate 1-carboxyvinyltransferase: aroA (LEPBI_I2598).
7) 5-O-(1-Carboxyvinyl)-3-phosphoshikimate => Chorismate. 5-O-(1-Carboxyvinyl)-3-phosphoshikimate <=> Chorismate + Orthophosphate (R01714, EC 4.2.3.5). Catalysed by chorismate synthase: aroC (LEPBI_I3408).

Reaction sequence 3:
1) Chorismate <=> Prephenate (R01715, EC 5.4.99.5). Catalysed by chorismate mutase / prephenate dehydratase: pheA (LEPBI_I2387).
2) Prephenate <=> 3-(4-Hydroxyphenyl)pyruvate. Prephenate + NAD+ <=> 3-(4-Hydroxyphenyl)pyruvate + CO2 + NADH + H+ (R01728, EC 1.3.1.12). Catalysed by prephenate dehydrogenase: tyrA (LEPBI_I2386).
3) 3-(4-Hydroxyphenyl)pyruvate <=> L-Tyrosine. L-Tyrosine + 2-Oxoglutarate <=> 3-(4-Hydroxyphenyl)pyruvate + L-Glutamate (R00734, EC 2.6.1.1, 2.6.1.9). Catalysed by aspartate aminotransferase: aatA (LEPBI_I2543); histidinol-phosphate aminotransferase: hisC (LEPBI_I1846).

Further reactions:
* Prephenate => Phenylpyruvate. Prephenate <=> Phenylpyruvate + H2O + CO2 (R01373, EC 4.2.1.51). Catalysed by chorismate mutase / prephenate dehydratase: pheA.
* Phenylpyruvate <=> L-Phenylalanine. L-Phenylalanine + 2-Oxoglutarate <=> Phenylpyruvate + L-Glutamate (R00694, EC 2.6.1.1, 2.6.1.9). Catalysed by aspartate aminotransferase: aatA; histidinol-phosphate aminotransferase: hisC.
* L-Arogenate => L-Phenylalanine. L-Arogenate <=> L-Phenylalanine + H2O + CO2 (R00691, EC 4.2.1.51). Catalysed by chorismate mutase / prephenate dehydratase: pheA.
* Indoleglycerol phosphate <=> Indole. Indoleglycerol phosphate <=> Indole + D-Glyceraldehyde 3-phosphate (R02340, EC 4.2.1.20). Catalysed by tryptophan synthase alpha chain: trpA; tryptophan synthase beta chain: trpB.
* Indole => L-Tryptophan. L-Serine + Indole <=> L-Tryptophan + H2O (R00674, EC 4.2.1.20). Catalysed by tryptophan synthase alpha chain: trpA; tryptophan synthase beta chain: trpB.

This pathway is Phenylalanine, tyrosine and tryptophan biosynthesis - Leptospira biflexa serovar Patoc Patoc 1 (Paris).
KEGG pathway lbi00400
Class: Metabolism > Amino acid metabolism

Modules complete in this genome:
* Tryptophan biosynthesis, chorismate => tryptophan (M00023)
